Organism: Boechera stricta
Source: BstrictaCyc enzyme list, placed on PMN pathways by enzyme name (computationally predicted pathway/genome database)

Reactions in order:
1. dioxygen + H2O + putrescine => ammonium + hydrogen peroxide + 4-aminobutanal (EC 1.4.3.10)
   enzyme: putrescine oxidase, encoded by Bostr.0597s0125
2. 4-aminobutanal <=> 1-pyrroline + H2O (EC 2.6.1.82; spontaneous)
3. 4-aminobutanal + NAD+ + H2O => 4-aminobutanoate + NADH + 2 H+ (EC 1.2.1.19)
   no enzyme is linked to this step in the database
   follows step 1

Genes (1): Bostr.0597s0125

This is the pathway putrescine degradation IV

Identifier: PWY-2
Pathway class: Putrescine Degradation
Evidence in the reference record: experimental
References: PMID 9681017

Summary (from the reference record of this pathway):
General Backround Polyamines (the most common of which are putrescine, spermidine and spermine), a group of positively charged small molecules present in virtually in all living organisms, have been implicated in many biological processes, including binding to nucleic acids, stabilizing membranes, and stimulating several enzymes [PMID 3157043, 4873311, 1409623, 2185470]. Although polyamines are clearly necessary for optimal cell growth, a surplus of polyamines can cause inhibition of growth and protein synthesis [PMID 8223591], and thus a balance is desired between the production and breakdown of polyamines About This Pathway The unique feature of this pathway is the enzyme catalyzing the first step, a H2O2-generating copper-containing amine oxidase that acts upon putrescine.
